phaeogem Chrysoparadoxa australica: UDP-N-acetylmuramoyl-pentapeptide biosynthesis III (meso-diaminopimelate containing)
Organism: Chrysoparadoxa australica
6 reactions and 12 genes.

reaction | equation | compartment | EC | gene rule | PMID
DALADALALIG-RXN: D-AlanineD-Alanine ligase (ADP-forming) | 2 D-alanine + ATP -> H+ + D-alanyl-D-alanine + phosphate + ADP | cytosol | - | (C_australica_Contig_11561_1_1) or (C_australica_Contig_11688_3_1) | -
UDP-NACMURALGLDAPAALIG-RXN: UDP-N-acetylmuramoyl-L-alanyl-D-glutamyl-meso-2,6-diaminopimelate ligase | UDP-N-acetyl-α-D-muramoyl-L-alanyl-γ-D-glutamyl-meso-2,6-diaminopimelate + D-alanyl-D-alanine + ATP -> H+ + UDP-N-acetyl-α-D-muramoyl-L-alanyl-γ-D-glutamyl-meso-2,6-diaminopimeloyl-D-alanyl-D-alanine + phosphate + ADP | cytosol | - | (C_australica_Contig_4593_1_1 and C_australica_Contig_3067_1_1) or (C_australica_Contig_1875_1_1) or (C_australica_Contig_11533_1_1) | -
UDP-NACMURALGLDAPLIG-RXN: UDP-N-acetylmuramoyl-L-alanyl-D-glutamate:meso-2,6- | UDP-N-acetyl-α-D-muramoyl-L-alanyl-D-glutamate + meso-diaminopimelate + ATP -> H+ + UDP-N-acetyl-α-D-muramoyl-L-alanyl-γ-D-glutamyl-meso-2,6-diaminopimelate + phosphate + ADP | cytosol | - | (C_australica_Contig_2426_2_1) or (C_australica_Contig_4115_1_1) or (C_australica_Contig_4593_1_1) or (C_australica_Contig_3067_1_1) | -
UDPNACETYLGLUCOSAMENOLPYRTRANS-RXN: Phosphoenolpyruvate:UDP-N-acetyl-D-glucosamine | UDP-N-acetyl-α-D-glucosamine + phosphoenolpyruvate -> UDP-N-acetyl-α-D-glucosamine-enolpyruvate + phosphate | cytosol | - | (C_australica_Contig_3462_2_1) or (C_australica_Contig_287_14_1) or (C_australica_Contig_958_6_1) | -
UDPNACETYLMURAMATEDEHYDROG-RXN: UDP-N-acetylmuramate:NADP+ oxidoreductase | H+ + NADPH + UDP-N-acetyl-α-D-glucosamine-enolpyruvate -> NADP+ + UDP-N-acetyl-α-D-muramate | cytosol | - | (C_australica_Contig_11561_1_1) or (C_australica_Contig_11688_3_1) | -
UDP-NACMUR-ALA-LIG-RXN: UDP-N-acetylmuramate:L-alanine ligase (ADP-forming) | L-alanine + UDP-N-acetyl-α-D-muramate + ATP -> H+ + UDP-N-acetyl-α-D-muramoyl-L-alanine + phosphate + ADP | cytosol | - | (C_australica_Contig_11561_1_1) or (C_australica_Contig_12105_2_1) | -